Organism: Trichinella pseudospiralis. Proteins placed by automatic annotation (unreviewed entries).

Sub-pathway: UMP from uridine
Step 1 of 1: uridine/cytidine kinase (EC 2.7.1.48). Genes: Uckl1 (T4B_4933, A0A0V0XSZ3), uck2b (T4A_2692, A0A0V0Y6V9)
  uridine + ATP = UMP + ADP + H(+) [RHEA:16825]
  cytidine + ATP = CMP + ADP + H(+) [RHEA:24674]
Step 1 of 1: uridine/cytidine kinase (EC 2.7.1.48). Genes: Uckl1 (T4D_13093, A0A0V1FW37)
  cytidine + ATP = CMP + ADP + H(+) [RHEA:24674]
  uridine + ATP = UMP + ADP + H(+) [RHEA:16825]

Not placed at a step:
Other members. Genes: uck2b (T4D_10504, A0A0V1FF29)

Pathway: UMP biosynthesis via salvage pathway (pyrimidine metabolism) in Trichinella pseudospiralis.
